# RNA processing > RNA surveillance > exosome complex > associated co-factor activities > SUPERKILLER (SKI) regulation complex > component SKI3

Organism: Malus domestica
Source: MapMan bin assignment (PLAZA 5.0)

Genes assigned to this bin (1):
- MD06G1000600

Identifier: 16.4.1.2.6.2
Parent bin: RNA processing > RNA surveillance > exosome complex > associated co-factor activities > SUPERKILLER (SKI) regulation complex
